Pentose phosphate pathway in Pseudoscardovia radai

Class: Carbohydrate degradation. Proteins placed by automatic annotation (unreviewed entries).

Sub-pathway: D-ribose 5-phosphate from D-ribulose 5-phosphate (non-oxidative stage)
Step 1 of 1: ribose-5-phosphate isomerase (EC 5.3.1.6). Genes: rpiA (PSRA_0719, A0A261EZ67)
  aldehydo-D-ribose 5-phosphate = D-ribulose 5-phosphate [RHEA:14657]

Sub-pathway: D-glyceraldehyde 3-phosphate and beta-D-fructose 6-phosphate from D-ribose 5-phosphate and D-xylulose 5-phosphate (non-oxidative stage)
Step 2 of 3: transaldolase (EC 2.2.1.2). Genes: tal (PSRA_1674, A0A261ER52)
  D-sedoheptulose 7-phosphate + D-glyceraldehyde 3-phosphate = D-erythrose 4-phosphate + beta-D-fructose 6-phosphate [RHEA:17053]

Sub-pathway: D-ribulose 5-phosphate from D-glucose 6-phosphate (oxidative stage)
Step 1 of 3: glucose-6-phosphate dehydrogenase (NADP(+)) (EC 1.1.1.49); glucose-6-phosphate dehydrogenase [NAD(P)(+)] (EC 1.1.1.363). Genes: zwf (PSRA_0491, A0A261EZL3)
  D-glucose 6-phosphate + NADP(+) = 6-phospho-D-glucono-1,5-lactone + NADPH + H(+) [RHEA:15841]
Step 2 of 3: 6-phosphogluconolactonase (EC 3.1.1.31). Genes: pgl (PSRA_0489, A0A261EZK5)
  6-phospho-D-glucono-1,5-lactone + H2O = 6-phospho-D-gluconate + H(+) [RHEA:12556]
Step 3 of 3: phosphogluconate dehydrogenase (NADP(+)-dependent, decarboxylating) (EC 1.1.1.44). Genes: PSRA_0485 (A0A261F046)
  6-phospho-D-gluconate + NADP(+) = D-ribulose 5-phosphate + CO2 + NADPH [RHEA:10116]
